# Methane metabolism - Kluyvera intermedia
KEGG pathway kie00680
Organism: Kluyvera intermedia (Prokaryotes > Bacteria > Enterobacteria > Kluyvera)
Derived from the reference map by orthology, which does not show that the pathway is active here.
Class: Metabolism > Energy metabolism

Methane is metabolized principally by methanotrophs and methanogens in the global carbon cycle. Methanotrophs consume methane as the only source of carbon, while methanogens produce methane as a metabolic byproduct. Methylotrophs, which are microorganisms that can obtain energy for growth by oxidizing one-carbon compounds, such as methanol and methane, are situated between methanotrophs and methanogens. Methanogens can obtain energy for growth by converting a limited number of substrates to methane under anaerobic conditions. Three types of methanogenic pathways are known: CO2 to methane, methanol to methane, and acetate to methane. Methanogens use 2-mercaptoethanesulfonate (CoM; coenzyme M) as the terminal methyl carrier in methanogenesis and have four enzymes for CoM biosynthesis. Coenzyme B-Coenzyme M heterodisulfide reductase (Hdr), requiring for the final reaction steps of methanogenic pathway, is divided into two types: cytoplasmic HdrABC in most methanogens and membrane-bound HdrED in Methanosarcina species. In methanotrophs and methyltrophs methane is oxidized to form formaldehyde, which is at the diverging point for further oxidation to CO2 for energy source and assimilation for biosynthesis. There are three pathways that convert formaldehyde to C2 or C3 compounds: serine pathway, ribulose monophosphate pathway, and xylulose monophosphate pathway. The first two pathways are found in prokaryotes and the third is found in yeast. As a special case of methylotrophs, various amines can be used as carbon sources in trimethylamine metabolism.

Serine biosynthesis, glycerate-3P => serine (module M00020, complete in this genome):
(1) 3-Phospho-D-glycerate => 3-Phosphonooxypyruvate. 3-Phospho-D-glycerate + NAD+ <=> 3-Phosphonooxypyruvate + NADH + H+ (R01513, EC 1.1.1.95). Catalysed by D-3-phosphoglycerate dehydrogenase / 2-oxoglutarate reductase: serA (NCTC12125_04726).
(2) 3-Phosphonooxypyruvate => O-Phospho-L-serine. O-Phospho-L-serine + 2-Oxoglutarate <=> 3-Phosphonooxypyruvate + L-Glutamate (R04173, EC 2.6.1.52). Catalysed by phosphoserine aminotransferase: serC (NCTC12125_02049).
(3) O-Phospho-L-serine => L-Serine. O-Phospho-L-serine + H2O <=> L-Serine + Orthophosphate (R00582, EC 3.1.3.3). Catalysed by phosphoserine phosphatase: serB (NCTC12125_03068).

Formaldehyde assimilation, xylulose monophosphate pathway (module M00344, partly present):
(1) Formaldehyde => Glycerone. Reaction R01440. No gene is listed for this step.
(2) Glycerone => Glycerone phosphate. Reaction R01011. No gene is listed for this step.
(3) Glycerone phosphate <=> D-Fructose 1,6-bisphosphate. D-Fructose 1,6-bisphosphate <=> Glycerone phosphate + D-Glyceraldehyde 3-phosphate (R01068, EC 4.1.2.13). Catalysed by fructose-bisphosphate aldolase, class II: fbaA (NCTC12125_04719); fructose-bisphosphate aldolase, class I: fbaB (NCTC12125_00563).
(4) D-Fructose 1,6-bisphosphate => D-Fructose 6-phosphate. D-Fructose 1,6-bisphosphate + H2O <=> D-Fructose 6-phosphate + Orthophosphate (R00762, EC 3.1.3.11). Catalysed by fructose-1,6-bisphosphatase II: glpX (NCTC12125_03910); fructose-1,6-bisphosphatase I: fbp (NCTC12125_03240).

Further reactions:
- Glycine => L-Serine. 5,10-Methylenetetrahydrofolate + Glycine + H2O <=> Tetrahydrofolate + L-Serine (R00945, EC 2.1.2.1). Catalysed by glycine hydroxymethyltransferase: glyA (NCTC12125_00173).
- 2-Phospho-D-glycerate <=> Phosphoenolpyruvate. 2-Phospho-D-glycerate <=> Phosphoenolpyruvate + H2O (R00658, EC 4.2.1.11). Catalysed by enolase 1/2/3: eno_1 (NCTC12125_04924), eno_2 (NCTC12125_04925).
- Phosphoenolpyruvate => Oxaloacetate. Orthophosphate + Oxaloacetate <=> H2O + Phosphoenolpyruvate + CO2 (R00345, EC 4.1.1.31). Catalysed by phosphoenolpyruvate carboxylase: ppc (NCTC12125_03655).
- Oxaloacetate => (S)-Malate. (S)-Malate + NAD+ <=> Oxaloacetate + NADH + H+ (R00342, EC 1.1.1.37). Catalysed by malate dehydrogenase: mdh (NCTC12125_04400).
- Acetate <=> Acetyl phosphate. ATP + Acetate <=> ADP + Acetyl phosphate (R00315, EC 2.7.2.1). Catalysed by acetate kinase: ackA_1 (NCTC12125_00379), ackA_2 (NCTC12125_00380).
- Acetyl phosphate <=> Acetyl-CoA. Acetyl-CoA + Orthophosphate <=> CoA + Acetyl phosphate (R00230, EC 2.3.1.8). Catalysed by phosphate acetyltransferase: pta (NCTC12125_00378).
- Acetate <=> Acetyl-CoA. ATP + Acetate + CoA <=> AMP + Diphosphate + Acetyl-CoA (R00235, EC 6.2.1.1). Catalysed by acetyl-CoA synthetase: acs (NCTC12125_03413).
- (2R)-3-Sulfolactate => 3-Sulfopyruvate. (2R)-3-Sulfolactate + NAD+ <=> 3-Sulfopyruvate + NADH + H+ (R07136, EC 1.1.1.37). Catalysed by malate dehydrogenase: mdh.
- D-Fructose 6-phosphate => D-Fructose 1,6-bisphosphate. ATP + D-Fructose 6-phosphate <=> ADP + D-Fructose 1,6-bisphosphate (R00756, EC 2.7.1.11). Catalysed by 6-phosphofructokinase 1: pfkA (NCTC12125_03688); 6-phosphofructokinase 2: pfkB (NCTC12125_01126).
- L-Serine => 5,10-Methylenetetrahydromethanopterin. L-Serine + 5,6,7,8-Tetrahydromethanopterin <=> 5,10-Methylenetetrahydromethanopterin + Glycine + H2O (R09099, EC 2.1.2.1). Catalysed by glycine hydroxymethyltransferase: glyA.
- 2-Phospho-D-glycerate <=> 3-Phospho-D-glycerate (R01518, EC 5.4.2.11, 5.4.2.12). Catalysed by 2,3-bisphosphoglycerate-dependent phosphoglycerate mutase: gpmA (NCTC12125_02235); 2,3-bisphosphoglycerate-independent phosphoglycerate mutase: gpmI (NCTC12125_03949); 2,3-bisphosphoglycerate-dependent phosphoglycerate mutase: cobC_2 (NCTC12125_03061).
- Formate => CO2. Formate + NAD+ <=> H+ + CO2 + NADH (R00519, EC 1.17.1.9). Catalysed by formate dehydrogenase major subunit: fdoG_2 (NCTC12125_03711); formate dehydrogenase iron-sulfur subunit: fdoH (NCTC12125_03712); formate dehydrogenase subunit gamma: fdoI_2 (NCTC12125_03714).
- CO2 => Formate. CO2 + Hydrogen <=> Formate (R12754, EC 1.17.98.5). Catalysed by formate dehydrogenase (hydrogenase) / hydrogen-dependent carbon dioxide reductase: fdhF_1 (NCTC12125_03409), fdhF_2 (NCTC12125_04990).
- Pyruvate => Phosphoenolpyruvate. ATP + Pyruvate + H2O <=> AMP + Phosphoenolpyruvate + Orthophosphate (R00199, EC 2.7.9.2). Catalysed by pyruvate, water dikinase: ppsA (NCTC12125_01146).
- S-(Hydroxymethyl)glutathione => S-Formylglutathione. S-(Hydroxymethyl)glutathione + NAD+ <=> S-Formylglutathione + NADH + H+ (R06983, EC 1.1.1.284). Catalysed by S-(hydroxymethyl)glutathione dehydrogenase / alcohol dehydrogenase: frmA (NCTC12125_01228).
- S-Formylglutathione => Formate. S-Formylglutathione + H2O <=> Formate + Glutathione (R00527, EC 3.1.2.12). Catalysed by S-formylglutathione hydrolase: yeiG (NCTC12125_00495).

Modules complete in this genome:
- Serine biosynthesis, glycerate-3P => serine (M00020)
